L-lysine degradation via saccharopine pathway in Vreelandella sulfidaeris

Class: Amino-acid degradation. Proteins placed by automatic annotation (unreviewed entries).

Sub-pathway: glutaryl-CoA from L-lysine
Step 6 of 6: dihydrolipoyllysine-residue succinyltransferase (EC 2.3.1.61). Genes: DQ400_14020 (A0A365TL20)
  N(6)-[(R)-dihydrolipoyl]-L-lysyl-[protein] + succinyl-CoA = N(6)-[(R)-S(8)-succinyldihydrolipoyl]-L-lysyl-[protein] + CoA [RHEA:15213]
